Protoheme biosynthesis in Arthrobacter ulcerisalmonis

Class: Porphyrin-containing compound metabolism. Proteins placed by automatic annotation (unreviewed entries).

Member: coproporphyrinogen III oxidase (coproporphyrin-forming) (EC 1.3.3.15). Genes: hemY (PSET11_01911, A0A3P5WUM9)
  coproporphyrinogen III + 3 O2 = coproporphyrin III + 3 H2O2 [RHEA:43436]
Member: coproporphyrin ferrochelatase (EC 4.99.1.9). Genes: hemH (PSET11_01915, A0A3P5WYS3)
  Fe-coproporphyrin III + 2 H(+) = coproporphyrin III + Fe(2+) [RHEA:49572]
